Molybdopterin biosynthesis in Pollutimonas harenae

Class: Cofactor biosynthesis. Proteins placed by automatic annotation (unreviewed entries).

Member: molybdopterin synthase (EC 2.8.1.12). Genes: H0A62_14695 (A0A853H497)
  2 [molybdopterin-synthase sulfur-carrier protein]-C-terminal-Gly-aminoethanethioate + cyclic pyranopterin phosphate + H2O = molybdopterin + 2 [molybdopterin-synthase sulfur-carrier protein]-C-terminal Gly-Gly + 2 H(+) [RHEA:26333]
Member: molybdopterin adenylyltransferase (EC 2.7.7.75). Genes: mog (H0A62_06760, A0A853GSX2)
  molybdopterin + ATP + H(+) = adenylyl-molybdopterin + diphosphate [RHEA:31331]
Member: molybdopterin molybdotransferase (EC 2.10.1.1). Genes: H0A62_14705 (A0A853H3P6)
  adenylyl-molybdopterin + molybdate = Mo-molybdopterin + AMP + H(+) [RHEA:35047]
Member: GTP 3',8-cyclase (EC 4.1.99.22). Genes: moaA (H0A62_05265, A0A853GS76), moaA (H0A62_14715, A0A853HA04)
  GTP + AH2 + S-adenosyl-L-methionine = (8S)-3',8-cyclo-7,8-dihydroguanosine 5'-triphosphate + 5'-deoxyadenosine + L-methionine + A + H(+) [RHEA:49576]
Member: cyclic pyranopterin monophosphate synthase (EC 4.6.1.17). Genes: moaC (H0A62_14685, A0A853GUI9)
  (8S)-3',8-cyclo-7,8-dihydroguanosine 5'-triphosphate = cyclic pyranopterin phosphate + diphosphate [RHEA:49580]
Other members. Genes: moaB (H0A62_14700, A0A853GWX4), H0A62_14690 (A0A853H4K8)
